Organism: Sulfurovum lithotrophicum. Proteins placed by automatic annotation (unreviewed entries).

Sub-pathway: glycolate from 2-phosphoglycolate
Step 1 of 1: phosphoglycolate phosphatase (EC 3.1.3.18). Genes: YH65_05790 (A0A7U4M152)
  2-phosphoglycolate + H2O = glycolate + phosphate [RHEA:14369]

Pathway: glycolate biosynthesis (organic acid metabolism) in Sulfurovum lithotrophicum.
